Organism: Halorientalis persicus. Proteins placed by automatic annotation (unreviewed entries).

Sub-pathway: (R)-mevalonate from acetyl-CoA
Step 3 of 3: hydroxymethylglutaryl-CoA reductase (NADPH) (EC 1.1.1.34). Genes: SAMN05216388_1001375 (A0A1H8DSR1)
  (R)-mevalonate + 2 NADP(+) + CoA = (3S)-3-hydroxy-3-methylglutaryl-CoA + 2 NADPH + 2 H(+) [RHEA:15989]

Pathway: (R)-mevalonate biosynthesis (metabolic intermediate biosynthesis) in Halorientalis persicus.
